A KEGG organism pathway
Organism: Thiomicrorhabdus xiamenensis (Prokaryotes > Bacteria > other Gammaproteobacteria > Thiomicrorhabdus)
Derived from the reference map by orthology, which does not show that the pathway is active here.

## Genes
- HQN79_01750: cation-transporting P-type ATPase [K01539; EC 7.2.2.13]
- eno (HQN79_06295): phosphopyruvate hydratase [K01689; EC 4.2.1.11]

The pathway described above: Cytoskeleton in muscle cells - Thiomicrorhabdus xiamenensis
KEGG pathway txa04820
Class: Cellular Processes > Cell motility
